Organism: Zea mays NC350
Source: MaizeGDB_E2P2_NC350 E2P2 pathway table (computationally predicted pathway/genome database)

Reactions in order:
1. UDP-α-D-glucose + (indol-3-yl)acetate => indole-3-acetyl-β-1-D-glucose + UDP (EC 2.4.1.121)
   enzyme: indole-3-acetate beta-glucosyltransferase, encoded by Zm00036ab055450
2. myo-inositol + indole-3-acetyl-β-1-D-glucose => indol-3-yl-acetyl-myo-inositol + β-D-glucopyranose (EC 2.3.1.72)
   no enzyme is linked to this step in the database
3. UDP-L-arabinose + indol-3-yl-acetyl-myo-inositol => UDP + indole-3-yl-acetyl-myo-inositol L-arabinoside (EC 2.4.2.34)
   no enzyme is linked to this step in the database
4. indol-3-yl-acetyl-myo-inositol + UDP-D-galactose => 5-O-(indol-3-ylacetyl-myo-inositol) D-galactoside + UDP (EC 2.4.1.156)
   no enzyme is linked to this step in the database
   follows step 2

Genes (1): Zm00036ab055450

This is the pathway indole-3-acetate inactivation IX

Identifier: PWY-1741
Synonyms: indole-3-acetic acid conjugate biosynthesis I; IAA conjugation I
Pathway class: Auxin Biosynthesis; Cyclitol Degradation
Expected taxonomic range: Embryophyta
Evidence in the reference record: computational

Summary (from the reference record of this pathway):
There are two types of IAA conjugates: ester and amide conjugates. The ester conjugates are formed with sugars or polyols through an oxygen bridge, whereas the amide conjugates are formed with amino acids or polypeptides through an amide bond. The content of conjugates varies among different plants. The majority of IAA conjugates in maize endosperm are ester conjugates, whereas Arabidopsis leaves contain mainly amide conjugates. IAA conjugates play important roles in IAA homeostasis. They could serve as either intermediates for further degradation, or storage forms for the free IAA. Both ester and amide conjugates have been reported converted back to free IAA by hydrolysis. The biosynthetic pathway of IAA conjugates was best studied in maize endosperm. The first reaction of the pathway, which is energetically unfavorable, is coupled with the next energetically favorable reaction to drive the pathway. Thus maize kernels contain small amounts conjugates of IAA and glucose. The IAA and myo-inositol conjugate can be further glycosylated as shown here.
